alpha-Linolenic acid metabolism - Magnetospirillum sp. XM-1
KEGG pathway magx00592
Organism: Magnetospirillum sp. XM-1 (Prokaryotes > Bacteria > Alphaproteobacteria > Magnetospirillum)
Genes are placed on KEGG's reference pathway by orthology. The organism may not use every step.
Class: Metabolism > Lipid metabolism

[Reactions]
* 3-Oxo-OPC8-CoA => OPC6-CoA. OPC6-CoA + Acetyl-CoA <=> CoA + 3-Oxo-OPC8-CoA (R07891, EC 2.3.1.16). Catalysed by acetyl-CoA acyltransferase: XM1_3884.
* 3-Oxo-OPC6-CoA => OPC4-CoA. OPC4-CoA + Acetyl-CoA <=> CoA + 3-Oxo-OPC6-CoA (R07895, EC 2.3.1.16). Catalysed by acetyl-CoA acyltransferase: XM1_3884.
* 3-Oxo-OPC4-CoA => (+)-7-Isojasmonic acid CoA. (+)-7-Isojasmonic acid CoA + Acetyl-CoA <=> CoA + 3-Oxo-OPC4-CoA (R07899, EC 2.3.1.16). Catalysed by acetyl-CoA acyltransferase: XM1_3884.
